Malonyl-CoA biosynthesis in Hymenobacter ginkgonis

Class: Lipid metabolism. Proteins placed by automatic annotation (unreviewed entries).

Sub-pathway: malonyl-CoA from acetyl-CoA
Step 1 of 1: biotin carboxylase (EC 6.3.4.14). Genes: accC (GO988_03540, A0A7K1TB21)
  N(6)-biotinyl-L-lysyl-[protein] + hydrogencarbonate + ATP = N(6)-carboxybiotinyl-L-lysyl-[protein] + ADP + phosphate + H(+) [RHEA:13501]
Step 1 of 1: acetyl-CoA carboxytransferase (EC 2.1.3.15). Genes: accA (GO988_05740, A0A7K1TBP5), accD (GO988_22660, A0A7K1TLA2)
  N(6)-carboxybiotinyl-L-lysyl-[protein] + acetyl-CoA = N(6)-biotinyl-L-lysyl-[protein] + malonyl-CoA [RHEA:54728]

Not placed at a step:
Other members. Genes: accC (GO988_05355, A0A7K1TBG3)
